Exchange/demand reaction in Acidaminococcus massiliensis Marseille P2828
Subsystem of AGORA2 Acidaminococcus massiliensis Marseille P2828, a genome-scale metabolic model of Acidaminococcus massiliensis Marseille P2828, version 2.01. It holds 114 reactions and 104 genes.

1. Demand for ATP, Cytosolic (DM_atp_c_)
   ATP + H2O → ADP + H+ + phosphate  (cytosol)

2. DNA replication (dreplication)
   → DNA replication  (cytosol)
   Genes: (dnaN [BQ2657_RS02935] and gyrB [BQ2657_RS02955] and smc [BQ2657_RS12300] and dnaX [BQ2657_RS05265] and priA [BQ2657_RS01185] and (BQ2657_RS00150 or BQ2657_RS04100) and holA [BQ2657_RS12020] and BQ2657_RS10995 and BQ2657_RS11895 and gyrA [BQ2657_RS02970] and BQ2657_RS08230 and scpB [BQ2657_RS08235] and (dnaA [BQ2657_RS02930] or dnaA [BQ2657_RS02920]) and topA [BQ2657_RS08205] and BQ2657_RS05880 and BQ2657_RS06230) or dnaG [BQ2657_RS04965] or BQ2657_RS06625

3. Protein biosynthesis (pbiosynthesis)
   → Protein biosynthesis  (cytosol)
   Genes: (rplP [BQ2657_RS03760] and rplW [BQ2657_RS03735] and rplE [BQ2657_RS03785] and BQ2657_RS03790 and rpsD [BQ2657_RS03855] and rpmE [BQ2657_RS05910] and metG [BQ2657_RS11870] and rpsS [BQ2657_RS03745] and ileS [BQ2657_RS10895] and rpsG [BQ2657_RS03705] and rpsH [BQ2657_RS03795] and rpsU [BQ2657_RS10930] and gatC [BQ2657_RS05030] and lysS [BQ2657_RS11575] and gatA [BQ2657_RS05035] and rplQ [BQ2657_RS03865] and rpsI [BQ2657_RS11370] and rpmA [BQ2657_RS00995] and rplO [BQ2657_RS03820] and glyS [BQ2657_RS05005] and tyrS [BQ2657_RS08345] and glyQ [BQ2657_RS05000] and rpsP [BQ2657_RS11115] and rpsC [BQ2657_RS03755] and rplU [BQ2657_RS01005] and rpsB [BQ2657_RS06555] and rpsM [BQ2657_RS03845] and rplA [BQ2657_RS01605] and rpmI [BQ2657_RS07510] and rplT [BQ2657_RS07515] and rpsF [BQ2657_RS00145] and rplR [BQ2657_RS03805] and rpsL [BQ2657_RS03700] and rplS [BQ2657_RS11090] and (BQ2657_RS00990 or gltX [BQ2657_RS07245] or gltX [BQ2657_RS11385]) and rpmH [BQ2657_RS02850] and rpsR [BQ2657_RS00155] and rplM [BQ2657_RS11375] and rpmD [BQ2657_RS03815] and rplJ [BQ2657_RS01600] and rplD [BQ2657_RS03730] and rpsK [BQ2657_RS03850] and aspS [BQ2657_RS06170] and hisS [BQ2657_RS06165] and leuS [BQ2657_RS12035] and rpmF [BQ2657_RS06475] and argS [BQ2657_RS05850] and pheS [BQ2657_RS10385] and rpmG [BQ2657_RS01625] and rplN [BQ2657_RS03775] and fmt [BQ2657_RS01175] and thrS [BQ2657_RS08625] and rplI [BQ2657_RS00175] and rplF [BQ2657_RS03800] and rplB [BQ2657_RS03740] and rplV [BQ2657_RS03750] and serS [BQ2657_RS02080] and rplC [BQ2657_RS03725] and rpmB [BQ2657_RS11170] and BQ2657_RS00685 and rpsT [BQ2657_RS11475] and pheT [BQ2657_RS10380] and rpsJ [BQ2657_RS03720] and rplX [BQ2657_RS03780] and rpmJ [BQ2657_RS03840] and cysS [BQ2657_RS07250] and trpS [BQ2657_RS08045] and gatB [BQ2657_RS05040] and alaS [BQ2657_RS10260] and rpsE [BQ2657_RS03810] and rpsO [BQ2657_RS07555] and rpmC [BQ2657_RS03765] and rpsQ [BQ2657_RS03770]) or rplL [BQ2657_RS01595] or BQ2657_RS03695 or tilS [BQ2657_RS06640] or rplK [BQ2657_RS01610]

4. RNA transcription (rtranscription)
   → RNA transcription  (cytosol)
   Genes: BQ2657_RS03860 and nusA [BQ2657_RS11515] and (rpoC [BQ2657_RS00980] or rpoB [BQ2657_RS00985]) and BQ2657_RS04970 and (rpoC [BQ2657_RS00980] or rpoB [BQ2657_RS00985]) and rnc [BQ2657_RS06525] and rnpA [BQ2657_RS02845]

Boundary reactions, cytosol, both ways: 4,5-dihydroxy-2,3-pentanedione; Produced biomass; Peptidoglycan polymer (n-1 subunits).

Boundary reactions, cytosol, leaves the system: Ubiquinol-8.

Boundary reactions, extracellular space, both ways: 1,2-Diacyl-sn-glycerol (dioctadecanoyl, n-C18:0); L-cysteate(1-); Acetate; Acetaldehyde; N-acetyl-D-glucosamine; Adenosylcobalamin; 2-Oxoglutarate; D-alanine; L-alanine; D-Alanyl-D-alanine; Allantoin; S-Adenosyl-L-methionine; L-arabinose; Arbutin; L-arginine; L-asparagine; L-aspartate; Biotin; Butyrate; butanesulfonate; calcium(2+); Cob(I)alamin; Cadmium; L-cysteinylglycine; Choline; Citrate; Chloride; Carbon dioxide; Co2+; cytosine; Cu2+; laurate; ethanesulfonate; Ethanol; Fe2+; Fe3+; Folate; Formate; D-Fructose; Fumarate; galactitol; D-Glucosamine; D-glucose; L-glutamine; L-glutamate; Glutarate; glycine betaine; Glycerol 3-phosphate; Gly-Cys; proton; Hydrogen; Water; hexanesulfonate; Hg2+; L-isoleucine; Indole; Isethionic acid; potassium; D-lactate; L-leucine; L-malate; Maltose; Maltohexaose; maltotriose; D-Mannose; D-Methionine; L-methionine; L-methionine-R-sulfoxide; L-Methionine Sulfoxide; magnesium; Mn2+; D-Mannitol; Molybdate; 3-(n-Morpholino)Propanesulfonic Acid; methanesulfonate; Sodium; Ammonium; nickel; O2; Ornithine; Lead; L-phenylalanine; Protoheme; hydrogenphosphate; (R)-Pantothenate; L-proline; Putrescine; Pyridoxal; Riboflavin; Salicin; D-glucitol; Siroheme; sulfate; Spermidine; Succinate; Sucrose; sulfoacetate; Taurine; Thiamin; Thymidine; Trehalose; L-tryptophan; uracil; L-valine; Xanthine; Zinc.